Coenzyme metabolism > pyridoxalphosphate biosynthesis > pyridoxal 5'-phosphate synthase complex > glutaminase component
Erigeron canadensis, MapMan bin assignment (PLAZA 5.0)

Identifier: 7.7.1.2
Parent bin: Coenzyme metabolism > pyridoxalphosphate biosynthesis > pyridoxal 5'-phosphate synthase complex

Genes assigned to this bin (1):
- ECA248G1947
